Organism: Oryza sativa ssp. indica
Source: MapMan bin assignment (PLAZA 5.0)

Regulatory (1):
OsR498G0305700600.01

Regulatory (2):
OsR498G0917678700.01, OsR498G0612148900.01

MapMan bin: Protein translocation > plasmodesmata intercellular trafficking
Identifier: 23.6
Parent bin: Protein translocation
Child terms with annotated genes: Protein translocation > plasmodesmata intercellular trafficking > regulatory protein (SIEL) (1); Protein translocation > plasmodesmata intercellular trafficking > regulatory protein (MPB2C) (2)
